Organism: Boechera stricta
Source: PlantRegMap
Method: promoter motif matches that lie in conserved elements or pass the FunTFBS conservation filter

Targets with a functional binding site (FunTFBS) (517):
Bostr.26833s0284, Bostr.0556s0320, Bostr.26527s0330, Bostr.7128s0164, Bostr.29827s0295, Bostr.7867s1261, Bostr.17584s0008, Bostr.8819s0001, Bostr.23794s0710, Bostr.25993s0145, Bostr.19424s1116, Bostr.7128s0219, Bostr.13208s0060, Bostr.24513s0031, Bostr.24513s0213, Bostr.10040s0299, Bostr.7867s0457, Bostr.22157s0118, Bostr.2570s0095, Bostr.13129s0404, Bostr.19424s0311, Bostr.10689s0056, Bostr.25219s0413, Bostr.25993s0372, Bostr.22252s0328,
Bostr.14419s0062, Bostr.3751s0006, Bostr.23794s0360, Bostr.29344s0006, Bostr.6251s0059, Bostr.7200s0143, Bostr.25219s0479, Bostr.7867s0470, Bostr.7200s0045, Bostr.1460s0031, Bostr.6251s0103, Bostr.24561s0001, Bostr.7128s0111, Bostr.0124s0048, Bostr.22252s0197, Bostr.25219s0245, Bostr.10064s0046, Bostr.13129s0448, Bostr.7867s0251, Bostr.13671s0387, Bostr.30275s0162, Bostr.26326s0005, Bostr.12302s0141, Bostr.0568s0320, Bostr.26833s0690,
Bostr.7867s1251, Bostr.26675s0191, Bostr.26833s0406, Bostr.2570s0188, Bostr.20903s0129, Bostr.7128s0113, Bostr.15654s0011, Bostr.17775s0029, Bostr.26959s0192, Bostr.20903s0008, Bostr.7867s0601, Bostr.0597s0171, Bostr.2902s0336, Bostr.22252s0081, Bostr.10273s0462, Bostr.10040s0212, Bostr.13404s0039, Bostr.18473s0094, Bostr.20129s0051, Bostr.0568s0265, Bostr.23794s0476, Bostr.10040s0029, Bostr.6864s0229, Bostr.25993s0006, Bostr.14547s0016,
Bostr.7128s0025, Bostr.26527s0471, Bostr.7128s0138, Bostr.23794s0422, Bostr.22157s0009, Bostr.7867s0844, Bostr.10273s0184, Bostr.26833s0015, Bostr.25993s0443, Bostr.7128s0231, Bostr.23794s0319, Bostr.0568s0036, Bostr.2570s0147, Bostr.4824s0045, Bostr.26833s0383, Bostr.5022s0057, Bostr.7867s1597, Bostr.0556s0498, Bostr.10273s0216, Bostr.26527s0363, Bostr.19424s0120, Bostr.25993s0444, Bostr.13129s0019, Bostr.25219s0069, Bostr.6864s0006,
Bostr.2983s0129, Bostr.18351s0391, Bostr.15774s0223, Bostr.26527s0345, Bostr.2128s0132, Bostr.19424s0342, Bostr.10273s0459, Bostr.5022s0058, Bostr.14419s0078, Bostr.13175s0029, Bostr.10273s0185, Bostr.23794s0353, Bostr.18351s0333, Bostr.15697s0306, Bostr.0697s0054, Bostr.23794s0313, Bostr.25463s0149, Bostr.25993s0154, Bostr.5022s0053, Bostr.2570s0241, Bostr.25993s0174, Bostr.24513s0224, Bostr.2392s0060, Bostr.7903s0157, Bostr.6864s0228,
Bostr.15774s0051, Bostr.11793s0103, Bostr.7867s1469, Bostr.22252s0329, Bostr.23794s0767, Bostr.30275s0290, Bostr.7128s0024, Bostr.0556s0414, Bostr.9345s0008, Bostr.26833s0891, Bostr.25993s0224, Bostr.27991s0013, Bostr.22252s0198, Bostr.24513s0132, Bostr.12659s0385, Bostr.25993s0234, Bostr.25542s0017, Bostr.13158s0018, Bostr.2570s0206, Bostr.25542s0084, Bostr.25219s0071, Bostr.7867s1538, Bostr.25463s0062, Bostr.26833s0260, Bostr.20129s0495,
Bostr.5325s0047, Bostr.19424s1076, Bostr.7128s0218, Bostr.16335s0085, Bostr.26527s0302, Bostr.13129s0419, Bostr.0568s0496, Bostr.7128s0130, Bostr.28243s0032, Bostr.13129s0362, Bostr.1460s0029, Bostr.3148s0214, Bostr.19424s0196, Bostr.19424s0567, Bostr.22252s0302, Bostr.25219s0303, Bostr.2902s0290, Bostr.13083s0047, Bostr.20129s0266, Bostr.3288s0073, Bostr.12659s0284, Bostr.2570s0231, Bostr.2570s0207, Bostr.13129s0363, Bostr.9081s0005,
Bostr.2983s0088, Bostr.0597s0049, Bostr.7867s0232, Bostr.26326s0175, Bostr.15697s0179, Bostr.15697s0218, Bostr.22252s0189, Bostr.29223s0110, Bostr.15774s0167, Bostr.3148s0124, Bostr.30275s0023, Bostr.30275s0196, Bostr.7867s0653, Bostr.18351s0156, Bostr.0556s0776, Bostr.26675s0004, Bostr.0124s0067, Bostr.7200s0043, Bostr.13129s0055, Bostr.0556s0422, Bostr.6864s0031, Bostr.2983s0048, Bostr.19424s0122, Bostr.20129s0355, Bostr.23794s0116,
Bostr.26833s0399, Bostr.0568s0541, Bostr.26833s0720, Bostr.7128s0477, Bostr.26833s0897, Bostr.10040s0238, Bostr.15697s0345, Bostr.7867s0467, Bostr.18351s0439, Bostr.18351s0276, Bostr.6251s0161, Bostr.6864s0169, Bostr.19424s0725, Bostr.10273s0093, Bostr.7128s0015, Bostr.26833s0763, Bostr.25219s0001, Bostr.7867s0199, Bostr.0568s0274, Bostr.7867s0956, Bostr.26675s0124, Bostr.0597s0103, Bostr.29223s0041, Bostr.0697s0071, Bostr.25219s0336,
Bostr.20129s0191, Bostr.15697s0028, Bostr.20129s0296, Bostr.20129s0152, Bostr.2570s0005, Bostr.0568s0179, Bostr.18473s0075, Bostr.26833s0191, Bostr.13404s0004, Bostr.25993s0233, Bostr.26833s0427, Bostr.7867s0866, Bostr.13129s0192, Bostr.12659s0201, Bostr.25463s0156, Bostr.7128s0705, Bostr.0556s0327, Bostr.3359s0095, Bostr.10040s0213, Bostr.26675s0233, Bostr.11793s0061, Bostr.13129s0396, Bostr.24399s0014, Bostr.28625s0022, Bostr.0568s0464,
Bostr.3359s0096, Bostr.20129s0541, Bostr.23794s0711, Bostr.30057s0082, Bostr.25993s0337, Bostr.0556s0091, Bostr.19427s0008, Bostr.7128s0687, Bostr.26675s0277, Bostr.5022s0036, Bostr.29223s0175, Bostr.10040s0028, Bostr.13208s0047, Bostr.22495s0006, Bostr.19424s0139, Bostr.7867s0973, Bostr.23794s0487, Bostr.0568s0144, Bostr.12659s0219, Bostr.7867s1283, Bostr.30275s0007, Bostr.13671s0283, Bostr.13129s0148, Bostr.13671s0457, Bostr.7128s0278,
Bostr.0597s0191, Bostr.25993s0565, Bostr.13671s0456, Bostr.19424s1077, Bostr.26833s0428, Bostr.26527s0097, Bostr.19046s0035, Bostr.0556s0777, Bostr.10064s0013, Bostr.9345s0001, Bostr.7200s0071, Bostr.30275s0440, Bostr.7867s0603, Bostr.22157s0117, Bostr.13129s0410, Bostr.11568s0048, Bostr.2902s0043, Bostr.22252s0348, Bostr.20903s0010, Bostr.28794s0002, Bostr.0597s0176, Bostr.23794s0062, Bostr.0568s0154, Bostr.25993s0107, Bostr.5763s0018,
Bostr.18351s0162, Bostr.19424s0990, Bostr.0556s0524, Bostr.21942s0016, Bostr.10273s0458, Bostr.27991s0211, Bostr.7305s0021, Bostr.23794s0218, Bostr.15774s0166, Bostr.7867s0516, Bostr.8819s0064, Bostr.7867s1259, Bostr.25993s0077, Bostr.7305s0073, Bostr.7128s0270, Bostr.19424s0363, Bostr.22252s0321, Bostr.11793s0004, Bostr.0597s0111, Bostr.26833s0833, Bostr.18473s0348, Bostr.27991s0030, Bostr.12659s0113, Bostr.7867s0941, Bostr.20505s0016,
Bostr.12659s0202, Bostr.20505s0015, Bostr.18351s0359, Bostr.3288s0083, Bostr.18351s0073, Bostr.12659s0010, Bostr.2128s0123, Bostr.0568s0182, Bostr.29514s0002, Bostr.19424s0537, Bostr.7128s0277, Bostr.0597s0015, Bostr.7867s0449, Bostr.30275s0127, Bostr.19424s0688, Bostr.6758s0024, Bostr.27895s0169, Bostr.10199s0128, Bostr.12302s0164, Bostr.12659s0020, Bostr.26527s0391, Bostr.0697s0010, Bostr.22157s0177, Bostr.2647s0002, Bostr.11774s0005,
Bostr.26675s0122, Bostr.26833s0285, Bostr.25219s0254, Bostr.7867s1299, Bostr.25219s0276, Bostr.13671s0370, Bostr.7200s0046, Bostr.2983s0170, Bostr.13158s0282, Bostr.23794s0734, Bostr.0697s0082, Bostr.26675s0035, Bostr.15697s0254, Bostr.18473s0195, Bostr.0568s0024, Bostr.13129s0353, Bostr.18473s0060, Bostr.29827s0268, Bostr.7903s0044, Bostr.25219s0487, Bostr.0556s0585, Bostr.2902s0257, Bostr.12659s0373, Bostr.10273s0424, Bostr.26833s0153,
Bostr.7867s0925, Bostr.7867s0517, Bostr.10689s0042, Bostr.0556s0456, Bostr.20129s0538, Bostr.20903s0166, Bostr.0568s0139, Bostr.23794s0058, Bostr.23794s0206, Bostr.0697s0069, Bostr.7867s1527, Bostr.12659s0374, Bostr.13671s0331, Bostr.7867s0927, Bostr.20129s0446, Bostr.19424s0776, Bostr.20903s0041, Bostr.25993s0570, Bostr.0124s0091, Bostr.29827s0264, Bostr.20903s0063, Bostr.13671s0043, Bostr.25993s0547, Bostr.24513s0180, Bostr.18473s0260,
Bostr.19424s0454, Bostr.25542s0007, Bostr.7867s0634, Bostr.23794s0352, Bostr.10273s0293, Bostr.15654s0012, Bostr.7867s0715, Bostr.0568s0045, Bostr.25993s0371, Bostr.2570s0028, Bostr.23794s0239, Bostr.28625s0075, Bostr.10689s0064, Bostr.1460s0192, Bostr.26527s0045, Bostr.22157s0106, Bostr.25375s0024, Bostr.7867s0418, Bostr.2128s0166, Bostr.26675s0276, Bostr.25993s0223, Bostr.0568s0141, Bostr.13175s0035, Bostr.3359s0106, Bostr.3640s0040,
Bostr.3148s0084, Bostr.6251s0045, Bostr.22157s0027, Bostr.23794s0531, Bostr.7867s0029, Bostr.3359s0180, Bostr.26833s0650, Bostr.25219s0337, Bostr.10199s0036, Bostr.0556s0331, Bostr.19424s0957, Bostr.0556s0101, Bostr.6864s0115, Bostr.27991s0076, Bostr.26833s0446, Bostr.18473s0270, Bostr.19424s0991, Bostr.10040s0318, Bostr.26833s0649, Bostr.17584s0010, Bostr.10040s0205, Bostr.25993s0566, Bostr.23794s0838, Bostr.13129s0332, Bostr.19424s0629,
Bostr.25219s0151, Bostr.2983s0181, Bostr.23794s0502, Bostr.27895s0151, Bostr.13671s0368, Bostr.7867s0030, Bostr.15774s0069, Bostr.22252s0131, Bostr.19424s0954, Bostr.20055s0096, Bostr.3640s0016, Bostr.26675s0315, Bostr.3148s0043, Bostr.6864s0249, Bostr.10064s0047, Bostr.0556s0367, Bostr.13671s0071, Bostr.12302s0007, Bostr.28625s0320, Bostr.12659s0125, Bostr.7867s1468, Bostr.22252s0184, Bostr.0556s0328, Bostr.15697s0175, Bostr.25219s0380,
Bostr.30057s0045, Bostr.14419s0061, Bostr.20903s0009, Bostr.26527s0060, Bostr.29827s0274, Bostr.26527s0319, Bostr.18351s0019, Bostr.18351s0331, Bostr.29246s0010, Bostr.25993s0506, Bostr.26959s0190, Bostr.2570s0044, Bostr.13129s0215, Bostr.3288s0138, Bostr.25219s0256, Bostr.30275s0291, Bostr.19424s0186, Bostr.7903s0081, Bostr.7867s0290, Bostr.26833s0344, Bostr.29505s0024, Bostr.25993s0243, Bostr.13671s0052, Bostr.25993s0144, Bostr.10199s0077,
Bostr.1774s0016, Bostr.2570s0201, Bostr.20129s0015, Bostr.7867s0799, Bostr.19424s0179, Bostr.2570s0268, Bostr.13129s0403, Bostr.25542s0210, Bostr.26527s0356, Bostr.3359s0030, Bostr.19424s0697, Bostr.7867s0800, Bostr.25542s0160, Bostr.27991s0219, Bostr.22252s0080, Bostr.0568s0147, Bostr.25993s0069

Targets with a motif in a conserved element (952):
Bostr.13553s0001, Bostr.9345s0057, Bostr.5022s0010, Bostr.7867s1084, Bostr.8169s0029, Bostr.19046s0043, Bostr.26675s0436, Bostr.23794s0556, Bostr.28625s0035, Bostr.18351s0253, Bostr.22157s0057, Bostr.29827s0058, Bostr.29827s0277, Bostr.18473s0319, Bostr.10040s0101, Bostr.3359s0135, Bostr.15697s0199, Bostr.11793s0032, Bostr.26527s0278, Bostr.26527s0285, Bostr.2902s0356, Bostr.7128s0081, Bostr.25993s0395, Bostr.24513s0061, Bostr.5325s0034,
Bostr.30275s0302, Bostr.20505s0027, Bostr.26833s0952, Bostr.13129s0369, Bostr.7305s0031, Bostr.7128s0406, Bostr.20129s0390, Bostr.6251s0144, Bostr.26527s0418, Bostr.3288s0102, Bostr.12659s0083, Bostr.15697s0189, Bostr.26675s0187, Bostr.23794s0739, Bostr.20903s0106, Bostr.20505s0039, Bostr.26527s0442, Bostr.10040s0012, Bostr.0597s0098, Bostr.23794s0784, Bostr.13129s0117, Bostr.18473s0066, Bostr.7128s0108, Bostr.10273s0168, Bostr.13404s0056,
Bostr.26959s0005, Bostr.23794s0375, Bostr.0556s0523, Bostr.0697s0105, Bostr.7867s0975, Bostr.0556s0283, Bostr.10273s0443, Bostr.0597s0122, Bostr.18473s0166, Bostr.23794s0367, Bostr.26675s0435, Bostr.29827s0001, Bostr.2902s0220, Bostr.23794s0241, Bostr.24513s0083, Bostr.0556s0138, Bostr.18473s0090, Bostr.0568s0068, Bostr.2570s0164, Bostr.22252s0251, Bostr.12659s0009, Bostr.26527s0198, Bostr.13671s0258, Bostr.18351s0282, Bostr.0568s0373,
Bostr.4824s0062, Bostr.7867s0004, Bostr.3359s0089, Bostr.7903s0072, Bostr.7200s0095, Bostr.24399s0036, Bostr.0568s0478, Bostr.25993s0388, Bostr.19424s0848, Bostr.25542s0177, Bostr.25219s0286, Bostr.20910s0009, Bostr.20129s0524, Bostr.1460s0072, Bostr.13129s0107, Bostr.7200s0006, Bostr.7128s0678, Bostr.23794s0262, Bostr.5022s0108, Bostr.10199s0140, Bostr.3640s0055, Bostr.19424s0740, Bostr.26833s0526, Bostr.23794s0831, Bostr.14881s0010,
Bostr.18351s0012, Bostr.3751s0003, Bostr.7867s0495, Bostr.24513s0054, Bostr.1460s0135, Bostr.13671s0257, Bostr.23794s0455, Bostr.14419s0068, Bostr.26833s0736, Bostr.25219s0544, Bostr.25219s0125, Bostr.20505s0105, Bostr.13158s0263, Bostr.24513s0128, Bostr.0124s0173, Bostr.13671s0465, Bostr.0568s0260, Bostr.5325s0145, Bostr.23794s0072, Bostr.23794s0225, Bostr.0597s0077, Bostr.7867s1157, Bostr.25993s0290, Bostr.2199s0002, Bostr.7128s0606,
Bostr.12302s0102, Bostr.19424s0851, Bostr.7867s1237, Bostr.1460s0156, Bostr.3359s0046, Bostr.15697s0236, Bostr.23794s0387, Bostr.0899s0002, Bostr.19424s0228, Bostr.7867s0763, Bostr.2983s0153, Bostr.18473s0237, Bostr.7903s0021, Bostr.28625s0179, Bostr.13129s0250, Bostr.13671s0177, Bostr.25463s0161, Bostr.10689s0096, Bostr.7365s0055, Bostr.10040s0100, Bostr.13129s0241, Bostr.10040s0013, Bostr.3288s0025, Bostr.7867s1604, Bostr.19424s0908,
Bostr.3148s0035, Bostr.24513s0179, Bostr.20505s0065, Bostr.26833s0812, Bostr.26959s0049, Bostr.23794s0713, Bostr.19424s0705, Bostr.12659s0120, Bostr.23794s0266, Bostr.19424s1013, Bostr.20505s0141, Bostr.1460s0188, Bostr.25542s0141, Bostr.21942s0014, Bostr.22157s0008, Bostr.10064s0006, Bostr.25463s0225, Bostr.25219s0310, Bostr.20505s0080, Bostr.10064s0075, Bostr.15774s0102, Bostr.5325s0111, Bostr.25993s0087, Bostr.28625s0153, Bostr.6864s0292,
Bostr.0597s0100, Bostr.19424s0526, Bostr.29827s0244, Bostr.15697s0065, Bostr.25542s0012, Bostr.13208s0045, Bostr.13158s0073, Bostr.19424s0111, Bostr.13129s0490, Bostr.25542s0176, Bostr.26675s0263, Bostr.5763s0045, Bostr.25993s0003, Bostr.7903s0136, Bostr.23794s0773, Bostr.24513s0112, Bostr.13158s0272, Bostr.26833s0102, Bostr.12659s0243, Bostr.22252s0108, Bostr.28625s0146, Bostr.13129s0482, Bostr.26833s0072, Bostr.7867s0326, Bostr.2128s0171,
Bostr.3288s0053, Bostr.25993s0460, Bostr.24399s0001, Bostr.2902s0041, Bostr.7867s0654, Bostr.25219s0394, Bostr.16335s0074, Bostr.10273s0360, Bostr.13671s0209, Bostr.25219s0311, Bostr.12302s0048, Bostr.27895s0125, Bostr.23794s0857, Bostr.26959s0232, Bostr.25993s0298, Bostr.29514s0048, Bostr.13129s0343, Bostr.12659s0129, Bostr.13671s0075, Bostr.26527s0353, Bostr.15697s0162, Bostr.26959s0173, Bostr.26959s0301, Bostr.26675s0037, Bostr.22252s0306,
Bostr.13158s0217, Bostr.19424s0361, Bostr.10689s0097, Bostr.7867s1616, Bostr.29268s0012, Bostr.26833s0473, Bostr.7867s0500, Bostr.19424s1097, Bostr.13158s0106, Bostr.3359s0133, Bostr.0697s0120, Bostr.13158s0353, Bostr.19424s0796, Bostr.25542s0051, Bostr.26527s0136, Bostr.1460s0194, Bostr.13158s0095, Bostr.29044s0040, Bostr.12722s0036, Bostr.24399s0034, Bostr.13158s0240, Bostr.18351s0421, Bostr.26833s0753, Bostr.3288s0034, Bostr.7128s0284,
Bostr.0556s0094, Bostr.0568s0211, Bostr.29044s0053, Bostr.13671s0446, Bostr.2618s0006, Bostr.7903s0109, Bostr.19424s0906, Bostr.26833s0361, Bostr.7128s0203, Bostr.25542s0200, Bostr.0568s0526, Bostr.18351s0422, Bostr.20055s0019, Bostr.13129s0115, Bostr.19424s0743, Bostr.2902s0107, Bostr.2128s0169, Bostr.8705s0001, Bostr.28625s0215, Bostr.15774s0121, Bostr.0556s0078, Bostr.7867s1421, Bostr.25219s0262, Bostr.6251s0062, Bostr.26833s0435,
Bostr.10058s0037, Bostr.13671s0291, Bostr.25542s0189, Bostr.26833s0353, Bostr.0556s0348, Bostr.19424s0969, Bostr.23794s0157, Bostr.3640s0166, Bostr.23794s0607, Bostr.16335s0080, Bostr.6251s0051, Bostr.20903s0103, Bostr.14419s0051, Bostr.13158s0155, Bostr.26833s0123, Bostr.11568s0012, Bostr.7867s0988, Bostr.7903s0131, Bostr.29223s0123, Bostr.2902s0364, Bostr.23794s0501, Bostr.15697s0410, Bostr.7128s0512, Bostr.7867s1540, Bostr.6251s0164,
Bostr.2618s0027, Bostr.0124s0038, Bostr.19424s1092, Bostr.13208s0005, Bostr.0568s0171, Bostr.10273s0071, Bostr.6864s0027, Bostr.25993s0181, Bostr.26527s0243, Bostr.22157s0050, Bostr.26959s0435, Bostr.7128s0574, Bostr.2983s0144, Bostr.27991s0026, Bostr.0556s0139, Bostr.2902s0118, Bostr.4825s0015, Bostr.6864s0079, Bostr.7128s0607, Bostr.7867s0831, Bostr.26675s0212, Bostr.7867s0365, Bostr.30275s0240, Bostr.26527s0205, Bostr.25993s0230,
Bostr.10040s0196, Bostr.10273s0231, Bostr.7867s0496, Bostr.2983s0184, Bostr.2902s0046, Bostr.20129s0209, Bostr.19424s0739, Bostr.19046s0078, Bostr.26527s0290, Bostr.24513s0063, Bostr.24513s0105, Bostr.13158s0184, Bostr.7867s1398, Bostr.7867s0567, Bostr.6864s0048, Bostr.20505s0042, Bostr.19424s1131, Bostr.7867s0259, Bostr.26833s0854, Bostr.26833s0718, Bostr.0697s0016, Bostr.22252s0278, Bostr.29827s0263, Bostr.5325s0141, Bostr.9638s0049,
Bostr.2570s0101, Bostr.13129s0154, Bostr.29223s0040, Bostr.7867s1432, Bostr.26833s0141, Bostr.15697s0375, Bostr.26959s0417, Bostr.27991s0097, Bostr.25219s0395, Bostr.13158s0359, Bostr.23794s0809, Bostr.30275s0351, Bostr.26092s0002, Bostr.18473s0362, Bostr.18351s0074, Bostr.29223s0013, Bostr.12659s0029, Bostr.25542s0100, Bostr.18473s0151, Bostr.28243s0060, Bostr.7867s1171, Bostr.6251s0003, Bostr.12659s0362, Bostr.25219s0511, Bostr.18473s0347,
Bostr.5022s0118, Bostr.20129s0160, Bostr.7867s1407, Bostr.26833s0677, Bostr.25542s0113, Bostr.9017s0008, Bostr.23794s0154, Bostr.13129s0483, Bostr.2618s0009, Bostr.30275s0022, Bostr.29044s0114, Bostr.22252s0095, Bostr.7128s0076, Bostr.15697s0398, Bostr.6864s0222, Bostr.27991s0078, Bostr.20055s0075, Bostr.26527s0441, Bostr.23794s0708, Bostr.15697s0068, Bostr.2902s0218, Bostr.25463s0247, Bostr.27991s0003, Bostr.26833s0713, Bostr.13158s0289,
Bostr.12302s0004, Bostr.13158s0022, Bostr.18473s0046, Bostr.7867s0279, Bostr.25542s0018, Bostr.19424s1046, Bostr.27991s0019, Bostr.10689s0119, Bostr.19046s0068, Bostr.20129s0302, Bostr.18351s0132, Bostr.3148s0024, Bostr.25993s0242, Bostr.3640s0004, Bostr.7128s0634, Bostr.18473s0254, Bostr.28243s0040, Bostr.8819s0058, Bostr.2902s0137, Bostr.22252s0164, Bostr.29044s0097, Bostr.25993s0289, Bostr.10040s0104, Bostr.26833s0174, Bostr.29344s0001,
Bostr.26833s0143, Bostr.7867s1403, Bostr.7867s0830, Bostr.20129s0184, Bostr.2902s0144, Bostr.26959s0087, Bostr.3288s0082, Bostr.0556s0729, Bostr.25463s0212, Bostr.25219s0113, Bostr.19424s1057, Bostr.19424s0820, Bostr.14419s0069, Bostr.24513s0106, Bostr.7128s0021, Bostr.5325s0096, Bostr.0124s0172, Bostr.15774s0245, Bostr.7867s1225, Bostr.7867s0320, Bostr.12659s0002, Bostr.13129s0255, Bostr.0556s0525, Bostr.15697s0057, Bostr.7128s0252,
Bostr.23794s0436, Bostr.25993s0403, Bostr.23794s0623, Bostr.23794s0121, Bostr.13671s0352, Bostr.7128s0202, Bostr.7867s0712, Bostr.7128s0264, Bostr.0556s0008, Bostr.20129s0090, Bostr.28625s0264, Bostr.7128s0346, Bostr.25542s0230, Bostr.0124s0174, Bostr.12645s0004, Bostr.15697s0455, Bostr.5763s0013, Bostr.26675s0376, Bostr.24513s0190, Bostr.5022s0107, Bostr.5763s0053, Bostr.6864s0103, Bostr.1460s0189, Bostr.0568s0003, Bostr.26833s0338,
Bostr.0568s0149, Bostr.29827s0159, Bostr.23794s0856, Bostr.3359s0134, Bostr.4824s0069, Bostr.26527s0246, Bostr.25463s0397, Bostr.5325s0117, Bostr.26833s0088, Bostr.6864s0036, Bostr.20055s0101, Bostr.20903s0005, Bostr.3148s0132, Bostr.27991s0020, Bostr.20505s0087, Bostr.25219s0016, Bostr.19424s0200, Bostr.13671s0048, Bostr.7128s0552, Bostr.27991s0067, Bostr.0124s0181, Bostr.0597s0114, Bostr.7365s0057, Bostr.20129s0044, Bostr.25542s0122,
Bostr.3640s0054, Bostr.26675s0437, Bostr.4824s0071, Bostr.9345s0043, Bostr.2902s0122, Bostr.20129s0043, Bostr.26959s0205, Bostr.25219s0545, Bostr.7128s0287, Bostr.6758s0034, Bostr.25219s0527, Bostr.2570s0013, Bostr.30275s0322, Bostr.23794s0687, Bostr.13208s0046, Bostr.5022s0044, Bostr.7867s1617, Bostr.7867s0834, Bostr.12659s0014, Bostr.7128s0635, Bostr.6251s0002, Bostr.7867s1139, Bostr.3148s0166, Bostr.13671s0100, Bostr.29827s0054,
Bostr.6251s0130, Bostr.7903s0176, Bostr.7128s0184, Bostr.26833s0612, Bostr.23794s0226, Bostr.13218s0001, Bostr.7200s0082, Bostr.3148s0027, Bostr.0556s0451, Bostr.7867s0708, Bostr.25219s0117, Bostr.15774s0140, Bostr.28625s0306, Bostr.2570s0067, Bostr.11793s0043, Bostr.25463s0271, Bostr.25219s0040, Bostr.23794s0598, Bostr.18473s0087, Bostr.10273s0215, Bostr.7867s1174, Bostr.29044s0062, Bostr.5763s0067, Bostr.13671s0078, Bostr.13175s0100,
Bostr.23794s0608, Bostr.28243s0025, Bostr.26833s0105, Bostr.7903s0005, Bostr.25542s0047, Bostr.24513s0056, Bostr.13129s0172, Bostr.23997s0007, Bostr.25993s0274, Bostr.3640s0029, Bostr.7128s0612, Bostr.7867s0926, Bostr.7365s0031, Bostr.10273s0046, Bostr.5763s0031, Bostr.20505s0070, Bostr.18473s0101, Bostr.28625s0198, Bostr.7867s0053, Bostr.15697s0107, Bostr.13158s0096, Bostr.7903s0117, Bostr.7128s0258, Bostr.10273s0285, Bostr.25463s0394,
Bostr.13129s0162, Bostr.15774s0254, Bostr.13129s0494, Bostr.26833s0190, Bostr.12659s0384, Bostr.0568s0239, Bostr.2902s0219, Bostr.2983s0223, Bostr.8169s0049, Bostr.26326s0073, Bostr.3148s0086, Bostr.23794s0474, Bostr.23794s0087, Bostr.18351s0429, Bostr.0568s0509, Bostr.13671s0050, Bostr.15697s0085, Bostr.23794s0024, Bostr.2570s0123, Bostr.7867s0958, Bostr.16335s0050, Bostr.25993s0306, Bostr.18351s0423, Bostr.13129s0110, Bostr.11793s0053,
Bostr.26833s0498, Bostr.26675s0281, Bostr.2392s0048, Bostr.19424s0280, Bostr.0568s0531, Bostr.26326s0104, Bostr.0568s0559, Bostr.2902s0266, Bostr.6864s0289, Bostr.13158s0021, Bostr.20055s0043, Bostr.10689s0008, Bostr.29223s0136, Bostr.26675s0422, Bostr.5763s0068, Bostr.13129s0163, Bostr.0568s0473, Bostr.13671s0278, Bostr.7867s0883, Bostr.12645s0002, Bostr.0556s0185, Bostr.2021s0109, Bostr.7128s0499, Bostr.23794s0577, Bostr.3288s0036,
Bostr.18351s0188, Bostr.7867s0312, Bostr.20505s0088, Bostr.10273s0163, Bostr.6864s0138, Bostr.0556s0067, Bostr.0556s0705, Bostr.25494s0048, Bostr.7128s0300, Bostr.12659s0100, Bostr.7903s0075, Bostr.22252s0041, Bostr.3751s0011, Bostr.2902s0159, Bostr.0568s0470, Bostr.7867s0849, Bostr.23794s0351, Bostr.23794s0372, Bostr.24513s0217, Bostr.26527s0055, Bostr.2983s0150, Bostr.25993s0275, Bostr.7903s0139, Bostr.13158s0361, Bostr.18473s0012,
Bostr.19424s1103, Bostr.7867s0499, Bostr.1460s0134, Bostr.26527s0138, Bostr.12659s0022, Bostr.20505s0075, Bostr.7305s0087, Bostr.13671s0458, Bostr.19424s0821, Bostr.25463s0337, Bostr.20129s0308, Bostr.7128s0611, Bostr.20129s0536, Bostr.26833s0735, Bostr.13671s0104, Bostr.7903s0009, Bostr.9638s0084, Bostr.18473s0238, Bostr.3640s0065, Bostr.0568s0477, Bostr.13175s0015, Bostr.26527s0336, Bostr.26833s0551, Bostr.0124s0013, Bostr.0568s0322,
Bostr.1460s0142, Bostr.12659s0295, Bostr.19424s0842, Bostr.7128s0153, Bostr.7867s1458, Bostr.2128s0084, Bostr.0124s0014, Bostr.19046s0058, Bostr.20903s0062, Bostr.6758s0017, Bostr.2570s0069, Bostr.7128s0461, Bostr.25463s0239, Bostr.26675s0217, Bostr.26675s0352, Bostr.23794s0099, Bostr.7867s0701, Bostr.19424s0698, Bostr.27991s0043, Bostr.1040s0058, Bostr.12645s0001, Bostr.15774s0233, Bostr.5325s0110, Bostr.3148s0023, Bostr.10273s0323,
Bostr.7867s0148, Bostr.9638s0018, Bostr.7305s0083, Bostr.0597s0043, Bostr.6864s0245, Bostr.29223s0145, Bostr.3148s0125, Bostr.18351s0401, Bostr.7128s0285, Bostr.25993s0367, Bostr.30275s0075, Bostr.13671s0309, Bostr.26675s0415, Bostr.2902s0372, Bostr.18473s0032, Bostr.2128s0127, Bostr.18473s0104, Bostr.12659s0021, Bostr.28625s0178, Bostr.16335s0073, Bostr.2983s0185, Bostr.26833s0005, Bostr.23794s0599, Bostr.10199s0078, Bostr.1460s0172,
Bostr.30275s0420, Bostr.7867s0532, Bostr.15697s0200, Bostr.0556s0258, Bostr.25219s0510, Bostr.12659s0212, Bostr.10064s0011, Bostr.3288s0214, Bostr.26833s0180, Bostr.19046s0026, Bostr.26833s0509, Bostr.7903s0063, Bostr.26675s0321, Bostr.5325s0009, Bostr.6864s0047, Bostr.6758s0084, Bostr.3640s0003, Bostr.15774s0039, Bostr.26527s0349, Bostr.25542s0161, Bostr.15697s0382, Bostr.25993s0321, Bostr.13129s0106, Bostr.28625s0006, Bostr.9638s0008,
Bostr.2983s0205, Bostr.29827s0064, Bostr.13671s0298, Bostr.25570s0009, Bostr.23794s0543, Bostr.13158s0182, Bostr.7128s0154, Bostr.26675s0132, Bostr.7867s0040, Bostr.22252s0107, Bostr.7128s0530, Bostr.22252s0024, Bostr.0568s0521, Bostr.10040s0241, Bostr.2021s0102, Bostr.3640s0150, Bostr.25542s0123, Bostr.0568s0334, Bostr.22252s0127, Bostr.7867s0478, Bostr.20910s0015, Bostr.20055s0049, Bostr.12659s0094, Bostr.2128s0154, Bostr.20129s0230,
Bostr.2902s0028, Bostr.0568s0183, Bostr.12659s0190, Bostr.13129s0050, Bostr.27895s0164, Bostr.0568s0210, Bostr.7867s1272, Bostr.20505s0099, Bostr.30275s0195, Bostr.22252s0279, Bostr.19424s0907, Bostr.0568s0238, Bostr.25219s0226, Bostr.0568s0015, Bostr.10089s0033, Bostr.4824s0055, Bostr.30275s0165, Bostr.2902s0352, Bostr.13129s0173, Bostr.5763s0055, Bostr.19424s1058, Bostr.18473s0150, Bostr.29246s0012, Bostr.10199s0118, Bostr.6251s0057,
Bostr.2570s0242, Bostr.10689s0130, Bostr.7128s0074, Bostr.7867s0646, Bostr.24898s0001, Bostr.26833s0262, Bostr.19424s0939, Bostr.18473s0194, Bostr.25993s0060, Bostr.19424s0879, Bostr.7128s0691, Bostr.26959s0233, Bostr.25463s0081, Bostr.13083s0023, Bostr.18351s0312, Bostr.7903s0062, Bostr.13129s0374, Bostr.25993s0366, Bostr.20129s0182, Bostr.7128s0133, Bostr.19424s0255, Bostr.29827s0253, Bostr.26833s0263, Bostr.11793s0127, Bostr.23794s0357,
Bostr.26833s0304, Bostr.2983s0049, Bostr.19424s0788, Bostr.23794s0162, Bostr.26326s0093, Bostr.6864s0186, Bostr.7128s0472, Bostr.10273s0097, Bostr.26527s0108, Bostr.22252s0274, Bostr.26675s0043, Bostr.22252s0310, Bostr.5022s0099, Bostr.13158s0285, Bostr.29268s0001, Bostr.13158s0354, Bostr.7128s0385, Bostr.2570s0064, Bostr.18473s0114, Bostr.29827s0077, Bostr.6864s0200, Bostr.0697s0114, Bostr.22252s0096, Bostr.0556s0718, Bostr.26833s0942,
Bostr.29223s0112, Bostr.25993s0236, Bostr.5763s0080, Bostr.13158s0179, Bostr.0556s0478, Bostr.25570s0013, Bostr.10199s0059, Bostr.0556s0265, Bostr.5763s0014, Bostr.10273s0039, Bostr.26833s0902, Bostr.25993s0515, Bostr.27895s0050, Bostr.18351s0430, Bostr.25219s0509, Bostr.7200s0030, Bostr.19424s0902, Bostr.12659s0006, Bostr.2902s0165, Bostr.20505s0140, Bostr.13175s0002, Bostr.7867s1423, Bostr.28625s0188, Bostr.7128s0240, Bostr.0568s0474,
Bostr.30275s0321, Bostr.22252s0134, Bostr.27991s0160, Bostr.13671s0203, Bostr.25993s0214, Bostr.7867s1393, Bostr.7867s0793, Bostr.18351s0027, Bostr.26527s0472, Bostr.26833s0658, Bostr.26833s0741, Bostr.19424s0360, Bostr.0597s0014, Bostr.23794s0597, Bostr.23794s0193, Bostr.7867s1034, Bostr.22252s0112, Bostr.28625s0197, Bostr.18473s0284, Bostr.2199s0018, Bostr.0568s0501, Bostr.23794s0554, Bostr.26527s0392, Bostr.26833s0950, Bostr.0697s0133,
Bostr.12659s0348, Bostr.3148s0267, Bostr.26833s0697, Bostr.7867s1038, Bostr.19424s0917, Bostr.7867s0512, Bostr.9345s0010, Bostr.19424s0670, Bostr.22252s0206, Bostr.0556s0752, Bostr.23794s0115, Bostr.0568s0254, Bostr.26326s0106, Bostr.7128s0265, Bostr.13129s0472, Bostr.28625s0295, Bostr.19424s0672, Bostr.25463s0055, Bostr.26833s0707, Bostr.10089s0024, Bostr.26833s0772, Bostr.19424s0134, Bostr.25494s0049, Bostr.26959s0095, Bostr.25993s0555,
Bostr.0556s0066, Bostr.30275s0475, Bostr.2128s0040, Bostr.12302s0083, Bostr.7867s1345, Bostr.7867s1633, Bostr.15697s0450, Bostr.2902s0021, Bostr.2902s0075, Bostr.26833s0853, Bostr.25219s0555, Bostr.0597s0175, Bostr.3148s0011, Bostr.13671s0001, Bostr.25219s0094, Bostr.10273s0381, Bostr.7867s0707, Bostr.25219s0287, Bostr.7867s1347, Bostr.20505s0107, Bostr.29827s0076, Bostr.22252s0040, Bostr.12659s0204, Bostr.15697s0072, Bostr.19046s0044,
Bostr.20903s0065, Bostr.0568s0513

Regulon: Bostr.0568s0279 targets
